A KEGG organism pathway
Organism: Macaca thibetana thibetana (Pere David's macaque) (Eukaryotes > Animals > Mammals > Primates)
Derived from the reference map by orthology, which does not show that the pathway is active here.

## Interactions and regulation (reference wiring, genes placed by orthology)
- IRAK4 binds MYD88 and IRAK1.
- IRAK1 phosphorylates NFKBIA.
- NFKBIA binds REL.
- FBXW11/BTRC activates NFKBIA by ubiquitination.
- DUOX2/DUOX1 activates Hydrogen peroxide.
- MAP3K4 activates MAP2K3 by phosphorylation.
- MAP2K3 activates MAPK11 group (MAPK11, MAPK12, MAPK13, MAPK14) by phosphorylation.
- MAPK11 group activates ATF2 by phosphorylation.
- UBE2D4 group (UBE2D4, UBE2D3, UBE2D2, UBE2D1, 126955665 [UBE2D]) binds BIRC2/BIRC3.
- BIRC2/BIRC3 binds UBE2N group (UBE2N, 126944010 [UBE2N], 126944088 [UBE2N], 126946877 [UBE2N], 126955650 [UBE2N], 126956873 [UBE2N]).
- BIRC2/BIRC3 binds CASP8 (ubiquitination).
- CASP8 binds FADD.
- MAP3K7 activates MAP2K7 by phosphorylation.
- MAP3K7 binds TAB2.
- MAP2K7 activates MAPK10/MAPK9/MAPK8 by phosphorylation.
- IKBKB activates NFKB1 by phosphorylation.
- FAF1 inhibits NFKB1.

## Genes
- PGLYRP1 (126943503): peptidoglycan recognition protein 1 [K01446]
- FADD (126935972): FAS-associated death domain protein [K02373]
- NFKB1 (126955390): nuclear factor NF-kappa-B p105 subunit [K02580]
- FBXW11 (126956334): F-box/WD repeat-containing protein 11 isoform X1 [K03362]
- BTRC (126963066): F-box/WD repeat-containing protein 1A isoform X1 [K03362]
- CASP8 (126932110): caspase-8 isoform X1 [K04398; EC 3.4.22.61]
- TAB2 (126952491): TAK1-binding protein 2 [K04404]
- MAP3K7 (126952936): mitogen-activated protein kinase kinase kinase 7 [K04427; EC 2.7.11.25]
- MAP3K4 (126952364): mitogen-activated protein kinase kinase kinase 4 [K04428; EC 2.7.11.25]
- MAP2K7 (126942652): mitogen-activated protein kinase kinase 7 [K04431; EC 2.7.12.2]
- MAP2K3 (126939044): mitogen-activated protein kinase kinase 3 [K04432; EC 2.7.12.2]
- MAPK10 (126954697): mitogen-activated protein kinase 8/9/10 (c-Jun N-terminal kinase) [K04440; EC 2.7.11.24]
- MAPK9 (126956917): mitogen-activated protein kinase 8/9/10 (c-Jun N-terminal kinase) [K04440; EC 2.7.11.24]
- MAPK8 (126963142): mitogen-activated protein kinase 8/9/10 (c-Jun N-terminal kinase) [K04440; EC 2.7.11.24]
- MAPK11 (126929437): p38 MAP kinase [K04441; EC 2.7.11.24]
- MAPK12 (126929447): p38 MAP kinase [K04441; EC 2.7.11.24]
- MAPK13 (126952773): p38 MAP kinase [K04441; EC 2.7.11.24]
- MAPK14 (126952775): p38 MAP kinase [K04441; EC 2.7.11.24]
- JUN (126962798): transcription factor AP-1 [K04448]
- ATF2 (126932678): cyclic AMP-dependent transcription factor ATF-2 [K04450]
- MYD88 (126948486): myeloid differentiation primary response protein MyD88 [K04729]
- IRAK1 (126945458): interleukin-1 receptor-associated kinase 1 [K04730; EC 2.7.11.1]
- IRAK4 (126931312): interleukin-1 receptor-associated kinase 4 [K04733; EC 2.7.11.1]
- NFKBIA (126959170): NF-kappa-B inhibitor alpha [K04734]
- UBE2D4 (126950183): ubiquitin-conjugating enzyme E2 D [K06689; EC 2.3.2.23]
- UBE2D3 (126955401): ubiquitin-conjugating enzyme E2 D [K06689; EC 2.3.2.23]
- 126955665: ubiquitin-conjugating enzyme E2 D [K06689; EC 2.3.2.23]
- UBE2D2 (126957338): ubiquitin-conjugating enzyme E2 D [K06689; EC 2.3.2.23]
- UBE2D1 (126962173): ubiquitin-conjugating enzyme E2 D [K06689; EC 2.3.2.23]
- IKBKB (126960750): inhibitor of nuclear factor kappa-B kinase subunit beta [K07209; EC 2.7.11.10]
- REL (126933598): proto-oncogene c-Rel isoform X1 [K09254]
- ANK2 (126955620): ankyrin-2 isoform X1 [K09255]
- UBE2N (126930309): ubiquitin-conjugating enzyme E2 N [K10580; EC 2.3.2.23]
- 126944010: ubiquitin-conjugating enzyme E2 N [K10580; EC 2.3.2.23]
- 126944088: ubiquitin-conjugating enzyme E2 N [K10580; EC 2.3.2.23]
- 126946877: ubiquitin-conjugating enzyme E2 N [K10580; EC 2.3.2.23]
- 126955650: ubiquitin-conjugating enzyme E2 N [K10580; EC 2.3.2.23]
- 126956873: ubiquitin-conjugating enzyme E2 N [K10580; EC 2.3.2.23]
- DUOX2 (126959003): dual oxidase 2 [K13411; EC 1.6.3.1, 1.11.1.-]
- DUOX1 (126959006): dual oxidase 1 [K13411; EC 1.6.3.1, 1.11.1.-]
- BIRC2 (126936001): baculoviral IAP repeat-containing protein 2 [K16060]
- BIRC3 (126936002): baculoviral IAP repeat-containing protein 3 [K16060]
- FAF1 (126961639): FAS-associated factor 1 [K20703]

The pathway described above: Toll and Imd signaling pathway - Macaca thibetana thibetana (Pere David's macaque)
KEGG pathway mthb04624
Class: Organismal Systems > Immune system
